Vitamin B6 Metabolism in Aspergillus oryzae
Subsystem of pAo_NRRL_471 (panAsp-GEM), a genome-scale metabolic model of Aspergillus oryzae. It holds 10 reactions and 4 genes.

reaction | equation | compartment | EC | gene rule | PMID
r1728: Pyridoxal 5-phosphate synthase | D-ribulose 5-phosphate + D-glyceraldehyde 3-phosphate -> pyridoxal 5'-phosphate + phosphate | cytoplasm | 4.-.-.- | cluster_13209 | -
r1733: Pyridoxal kinase | ATP + pyridoxine -> ADP + pyridoxine 5'-phosphate | cytoplasm | 2.7.1.35 | cluster_11510 | -
r1734: Pyridoxamine phosphate oxidase | oxygen + pyridoxine 5'-phosphate -> hydrogen peroxide + pyridoxal 5'-phosphate | cytoplasm | 1.4.3.5 | cluster_15257 or cluster_648 | -
r1736: Pyridoxamine phosphate oxidase | oxygen + pyridoxine -> hydrogen peroxide + pyridoxal | cytoplasm | 1.4.3.5 | cluster_648 | -
r1730: Pyridoxal kinase | ATP + pyridoxal -> ADP + pyridoxal 5'-phosphate | cytoplasm | 2.7.1.35 | cluster_11510 | -
r1738: Pyridoxamine phosphate oxidase | H2O + oxygen + pyridoxamine <-> hydrogen peroxide + NH3 + pyridoxal | cytoplasm | 1.4.3.5 | cluster_648 | -
r1739: Pyridoxamine phosphate oxidase | H2O + NH3 + oxygen + pyridoxal <-> hydrogen peroxide + pyridoxamine | cytoplasm | 1.4.3.5 | cluster_15257 | -
r1729: Pyridoxal kinase | ATP + pyridoxamine -> ADP + pyridoxamine 5'-phosphate | cytoplasm | 2.7.1.35 | cluster_11510 | -
r1731: Pyridoxamine phosphate oxidase | H2O + oxygen + pyridoxamine 5'-phosphate -> hydrogen peroxide + NH3 + pyridoxal 5'-phosphate | cytoplasm | 1.4.3.5 | cluster_15257 or cluster_648 | -
r1737: Pyridoxamine phosphate oxidase | hydrogen peroxide + pyridoxine -> H2O + oxygen + pyridoxal | cytoplasm | 1.4.3.5 | cluster_15257 | -